Organism: Mannheimia varigena USDA-ARS-USMARC-1296. Proteins placed by automatic annotation (unreviewed entries).

Sub-pathway: hydrogen sulfide from sulfite (NADPH route)
Step 1 of 1: assimilatory sulfite reductase (NADPH) (EC 1.8.1.2). Genes: X808_12240 (W0QBT7), cysI (X808_12250, W0QEX0)
  hydrogen sulfide + 3 NADP(+) + 3 H2O = sulfite + 3 NADPH + 4 H(+) [RHEA:13801]

Pathway: hydrogen sulfide biosynthesis (sulfur metabolism) in Mannheimia varigena USDA-ARS-USMARC-1296.
